Organism: Acetoanaerobium noterae. Proteins placed by automatic annotation (unreviewed entries).

Member: D-alanine 2-hydroxymethyltransferase (EC 2.1.2.7). Genes: mshmt (SAMN02745120_1382, A0A1T5B355)
  (6R)-5,10-methylene-5,6,7,8-tetrahydrofolate + D-alanine + H2O = 2-methylserine + (6S)-5,6,7,8-tetrahydrofolate [RHEA:10064]
Member: glycine hydroxymethyltransferase (EC 2.1.2.1). Genes: glyA (SAMN02745120_2266, A0A1T5CLJ4)
  (6R)-5,10-methylene-5,6,7,8-tetrahydrofolate + glycine + H2O = (6S)-5,6,7,8-tetrahydrofolate + L-serine [RHEA:15481]
Member: methylenetetrahydrofolate reductase (NADH) (EC 1.5.1.54); methylenetetrahydrofolate reductase [NAD(P)H] (EC 1.5.1.20). Genes: SAMN02745120_1936 (A0A1T5C1P0)
  (6S)-5-methyl-5,6,7,8-tetrahydrofolate + NAD(+) = (6R)-5,10-methylene-5,6,7,8-tetrahydrofolate + NADH + H(+) [RHEA:19821]
Member: formate--tetrahydrofolate ligase (EC 6.3.4.3). Genes: fhs (SAMN02745120_1939, A0A1T5C1D9)
  (6S)-5,6,7,8-tetrahydrofolate + formate + ATP = (6R)-10-formyltetrahydrofolate + ADP + phosphate [RHEA:20221]
Member: methenyltetrahydrofolate cyclohydrolase (EC 3.5.4.9); methylenetetrahydrofolate dehydrogenase (NADP(+)) (EC 1.5.1.5). Genes: folD (SAMN02745120_1862, A0A1T5BTX7)
  (6R)-5,10-methenyltetrahydrofolate + H2O = (6R)-10-formyltetrahydrofolate + H(+) [RHEA:23700]
  (6R)-5,10-methylene-5,6,7,8-tetrahydrofolate + NADP(+) = (6R)-5,10-methenyltetrahydrofolate + NADPH [RHEA:22812]

Pathway: tetrahydrofolate interconversion (one-carbon metabolism) in Acetoanaerobium noterae.
